Organism: Marchantia polymorpha
Source: MapMan bin assignment (MapMan store resource 538)

Genes assigned to this bin (1):
- mapoly0092s0049

MapMan bin: RNA processing > pre-RNA splicing > U2-type-intron-specific major spliceosome > U2 small nuclear ribonucleoprotein particle (snRNP) > protein factor (U2B)
Identifier: 16.1.1.2.2
Parent bin: RNA processing > pre-RNA splicing > U2-type-intron-specific major spliceosome > U2 small nuclear ribonucleoprotein particle (snRNP)
